Pathway: Fructose and mannose metabolism - Parvibaculum lavamentivorans
KEGG pathway pla00051
Organism: Parvibaculum lavamentivorans (Prokaryotes > Bacteria > Alphaproteobacteria > Parvibaculum)
The steps and any description are KEGG's general ones. This genome's genes are matched to them by orthology.
Class: Metabolism > Carbohydrate metabolism

GDP-Man biosynthesis, Fru-6P => GDP-Man (module M01000, complete in this genome):
(1) D-Fructose 6-phosphate <=> D-Mannose 6-phosphate. D-Mannose 6-phosphate <=> D-Fructose 6-phosphate (R00772, EC 5.3.1.8). Catalysed by mannose-1-phosphate guanylyltransferase / mannose-6-phosphate isomerase: Plav_1927.
(2) D-Mannose 6-phosphate <=> D-Mannose 1-phosphate (R01818, EC 5.4.2.8). Catalysed by phosphomannomutase / phosphoglucomutase: Plav_1053.
(3) D-Mannose 1-phosphate => GDP-mannose. GTP + D-Mannose 1-phosphate <=> Diphosphate + GDP-mannose (R00885, EC 2.7.7.13). Catalysed by mannose-1-phosphate guanylyltransferase / mannose-6-phosphate isomerase: Plav_1927.

Further reactions:
GDP-mannose => GDP-4-dehydro-6-deoxy-D-mannose. GDP-mannose <=> GDP-4-dehydro-6-deoxy-D-mannose + H2O (R00888, EC 4.2.1.47). Catalysed by GDPmannose 4,6-dehydratase: Plav_1923, Plav_1924.
D-Fructose => D-Fructose 6-phosphate. ATP + D-Fructose <=> ADP + D-Fructose 6-phosphate (R00760, EC 2.7.1.4). Catalysed by fructokinase: Plav_2811.
D-Fructose 6-phosphate => D-Fructose 1,6-bisphosphate. ATP + D-Fructose 6-phosphate <=> ADP + D-Fructose 1,6-bisphosphate (R00756, EC 2.7.1.11). Catalysed by ATP-dependent phosphofructokinase / diphosphate-dependent phosphofructokinase: Plav_0616.
D-Fructose 1,6-bisphosphate => D-Fructose 6-phosphate. D-Fructose 1,6-bisphosphate + H2O <=> D-Fructose 6-phosphate + Orthophosphate (R00762, EC 3.1.3.11). Catalysed by fructose-1,6-bisphosphatase I: Plav_3283; fructose-1,6-bisphosphatase II / sedoheptulose-1,7-bisphosphatase: Plav_2947.
D-Fructose 6-phosphate <=> D-Fructose 1,6-bisphosphate. Diphosphate + D-Fructose 6-phosphate <=> Orthophosphate + D-Fructose 1,6-bisphosphate (R00764, EC 2.7.1.90). Catalysed by ATP-dependent phosphofructokinase / diphosphate-dependent phosphofructokinase: Plav_0616.
D-Fructose 1,6-bisphosphate <=> D-Glyceraldehyde 3-phosphate. D-Fructose 1,6-bisphosphate <=> Glycerone phosphate + D-Glyceraldehyde 3-phosphate (R01068, EC 4.1.2.13). Catalysed by fructose-bisphosphate aldolase, class I: Plav_2105.
D-Glyceraldehyde 3-phosphate <=> Glycerone phosphate (R01015, EC 5.3.1.1). Catalysed by triosephosphate isomerase (TIM): Plav_3166.
D-Fructose 1-phosphate <=> Glycerone phosphate + D-Glyceraldehyde (R02568, EC 4.1.2.13). Catalysed by fructose-bisphosphate aldolase, class I: Plav_2105.
D-Mannose => D-Mannose 6-phosphate. Protein N(pi)-phospho-L-histidine + D-Mannose <=> Protein histidine + D-Mannose 6-phosphate (R02630, EC 2.7.1.191). Catalysed by mannose PTS system EIIA component: Plav_0114.
L-Fuculose 1-phosphate => (S)-Lactaldehyde + Glycerone phosphate. L-Fuculose 1-phosphate <=> Glycerone phosphate + (S)-Lactaldehyde (R02262, EC 4.1.2.17). Catalysed by L-fuculose-phosphate aldolase: Plav_2248.

Modules complete in this genome:
GDP-Man biosynthesis, Fru-6P => GDP-Man (M01000)
